Arginine and proline metabolism in Photobacterium phosphoreum
Subsystem of Photobacterium_phosphoreum_S49_bc44_testmultiplegenomes (TheMEMOLab/SalmonMicrobialGenomeAtlas_SMGA), a genome-scale metabolic model of Photobacterium phosphoreum. It holds 25 reactions and 44 genes.

1. 5-deoxyadenosine nuclosidase
   5-Deoxyadenosine + H2O → 5-deoxyribose + Adenine  (cytosol)

2. acetylglutamate kinase, EC 2.7.2.8
   N-acetyl-L-glutamate(2-) + ATP → N-acetyl-L-gamma-glutamyl phosphate(3-) + ADP  (cytosol)
   Genes: Photobacterium_phosphoreum_S49_bc44__testmultiplegenomes.RAST.CDS.2150

3. allophanate hydrolase, EC 3.5.1.54
   Allophanate + H2O + 3 H+ → 2 CO2 + 2 Ammonium  (cytosol)
   Genes: Photobacterium_phosphoreum_S49_bc44__testmultiplegenomes.RAST.CDS.3131 and Photobacterium_phosphoreum_S49_bc44__testmultiplegenomes.RAST.CDS.3132

4. Arginine deiminase
   L-arginine + H2O → L-citrulline + Ammonium  (cytosol)
   Genes: Photobacterium_phosphoreum_S49_bc44__testmultiplegenomes.RAST.CDS.1498

5. arginine decarboxylase, EC 4.1.1.19
   L-arginine + H+ → agmatinium(2+) + CO2  (cytosol)
   Genes: Photobacterium_phosphoreum_S49_bc44__testmultiplegenomes.RAST.CDS.4197 or (Photobacterium_phosphoreum_S49_bc44__testmultiplegenomes.RAST.CDS.1994 or Photobacterium_phosphoreum_S49_bc44__testmultiplegenomes.RAST.CDS.2001 or Photobacterium_phosphoreum_S49_bc44__testmultiplegenomes.RAST.CDS.1998 or Photobacterium_phosphoreum_S49_bc44__testmultiplegenomes.RAST.CDS.1993 or Photobacterium_phosphoreum_S49_bc44__testmultiplegenomes.RAST.CDS.747) or Photobacterium_phosphoreum_S49_bc44__testmultiplegenomes.RAST.CDS.4179

6. agmatinase, EC 3.5.3.11
   agmatinium(2+) + H2O → Putrescine + Urea  (cytosol)
   Genes: Photobacterium_phosphoreum_S49_bc44__testmultiplegenomes.RAST.CDS.4196

7. urease, EC 3.5.1.5
   H2O + 2 H+ + Urea → CO2 + 2 Ammonium  (cytosol)
   Genes: (Photobacterium_phosphoreum_S49_bc44__testmultiplegenomes.RAST.CDS.2951 and Photobacterium_phosphoreum_S49_bc44__testmultiplegenomes.RAST.CDS.2958 and Photobacterium_phosphoreum_S49_bc44__testmultiplegenomes.RAST.CDS.2957 and Photobacterium_phosphoreum_S49_bc44__testmultiplegenomes.RAST.CDS.2955) or ((Photobacterium_phosphoreum_S49_bc44__testmultiplegenomes.RAST.CDS.4590 or Photobacterium_phosphoreum_S49_bc44__testmultiplegenomes.RAST.CDS.2952) and Photobacterium_phosphoreum_S49_bc44__testmultiplegenomes.RAST.CDS.2953 and (Photobacterium_phosphoreum_S49_bc44__testmultiplegenomes.RAST.CDS.2954 or Photobacterium_phosphoreum_S49_bc44__testmultiplegenomes.RAST.CDS.4593 or Photobacterium_phosphoreum_S49_bc44__testmultiplegenomes.RAST.CDS.4592))

8. Arginine succinyltransferase, EC 2.3.1.109
   L-arginine + Succinyl-CoA → CoA + H+ + N2-Succinyl-L-arginine  (cytosol)
   Genes: Photobacterium_phosphoreum_S49_bc44__testmultiplegenomes.RAST.CDS.2175

9. Succinylarginine dihydrolase, EC 3.5.3.23
   2 H2O + 2 H+ + N2-Succinyl-L-arginine → CO2 + 2 Ammonium + N2-Succinyl-L-ornithine  (cytosol)
   Genes: Photobacterium_phosphoreum_S49_bc44__testmultiplegenomes.RAST.CDS.3747 or Photobacterium_phosphoreum_S49_bc44__testmultiplegenomes.RAST.CDS.3746

10. Succinylornithine transaminase, EC 2.6.1.81
   2-Oxoglutarate + N2-Succinyl-L-ornithine → L-glutamate + N2-Succinyl-L-glutamate 5-semialdehyde  (cytosol)
   Genes: Photobacterium_phosphoreum_S49_bc44__testmultiplegenomes.RAST.CDS.2174 or Photobacterium_phosphoreum_S49_bc44__testmultiplegenomes.RAST.CDS.2173

11. glutamate 5-kinase, EC 2.7.2.11
   ATP + L-glutamate → ADP + L-Glutamate 5-phosphate  (cytosol)
   Genes: Photobacterium_phosphoreum_S49_bc44__testmultiplegenomes.RAST.CDS.1146 or Photobacterium_phosphoreum_S49_bc44__testmultiplegenomes.RAST.CDS.1147

12. Glutamate-5-semialdehyde dehydrogenase, reversible
   L-Glutamate 5-phosphate + H+ + NADPH ⇌ L-Glutamate 5-semialdehyde + NADP+ + phosphate  (cytosol)
   Genes: Photobacterium_phosphoreum_S49_bc44__testmultiplegenomes.RAST.CDS.1145

13. Succinylglutamic semialdehyde dehydrogenase, EC 1.2.1.71
   H2O + NAD+ + N2-Succinyl-L-glutamate 5-semialdehyde → 2 H+ + NADH + N2-Succinyl-L-glutamate  (cytosol)
   Genes: Photobacterium_phosphoreum_S49_bc44__testmultiplegenomes.RAST.CDS.2176

14. Succinylglutamate desuccinylase, EC 3.5.1.96
   H2O + N2-Succinyl-L-glutamate → L-glutamate + Succinate  (cytosol)
   Genes: Photobacterium_phosphoreum_S49_bc44__testmultiplegenomes.RAST.CDS.531

15. Carbamate kinase, EC 2.7.2.2
   ATP + CO2 + Ammonium ⇌ ADP + Carbamoyl phosphate + 2 H+  (cytosol)
   Genes: Photobacterium_phosphoreum_S49_bc44__testmultiplegenomes.RAST.CDS.1499

16. 2-dehydro-3-deoxy-phosphogluconate aldolase, EC 4.1.3.16, 4.1.3.42
   4-hydroxy-2-oxoglutarate(2-) ⇌ glyoxylate + Pyruvate  (cytosol)
   Genes: Photobacterium_phosphoreum_S49_bc44__testmultiplegenomes.RAST.CDS.3984 and Photobacterium_phosphoreum_S49_bc44__testmultiplegenomes.RAST.CDS.3984

17. methylthioadenosine nucleosidase, EC 3.2.2.16, 3.2.2.9
   5-Methylthioadenosine + H2O → 5-Methylthio-D-ribose + Adenine  (cytosol)
   Genes: (Photobacterium_phosphoreum_S49_bc44__testmultiplegenomes.RAST.CDS.2392 or Photobacterium_phosphoreum_S49_bc44__testmultiplegenomes.RAST.CDS.1441) and (Photobacterium_phosphoreum_S49_bc44__testmultiplegenomes.RAST.CDS.2392 or Photobacterium_phosphoreum_S49_bc44__testmultiplegenomes.RAST.CDS.1441)

18. 5-Methylthioadenosine Phosphorylase, EC 2.4.2.28
   5-Methylthioadenosine + phosphate → 5-Methylthio-5-deoxy-D-ribose 1-phosphate + Adenine  (cytosol)
   Genes: Photobacterium_phosphoreum_S49_bc44__testmultiplegenomes.RAST.CDS.3996

19. L-ProlineNADP+ 5-oxidoreductase
   NADP+ + L-proline ⇌ 1-Pyrroline-5-carboxylate + 2 H+ + NADPH  (cytosol)
   Genes: Photobacterium_phosphoreum_S49_bc44__testmultiplegenomes.RAST.CDS.2402

20. L-ProlineNAD+ 5-Oxidoreductase, EC 1.5.1.2, 1.5.99.8
   NAD+ + L-proline → 1-Pyrroline-5-carboxylate + 2 H+ + NADH  (cytosol)
   Genes: Photobacterium_phosphoreum_S49_bc44__testmultiplegenomes.RAST.CDS.2402

21. Proline Dehydrogenase, EC 1.5.-.-, 1.5.99.8
   FAD + L-proline → 1-Pyrroline-5-carboxylate + FADH2 + H+  (cytosol)
   Genes: Photobacterium_phosphoreum_S49_bc44__testmultiplegenomes.RAST.CDS.4064 or Photobacterium_phosphoreum_S49_bc44__testmultiplegenomes.RAST.CDS.4065 or Photobacterium_phosphoreum_S49_bc44__testmultiplegenomes.RAST.CDS.4066

22. Glutathionylspermidine amidase, EC 3.5.1.-, 3.5.1.78
   Glutathionylspermidine + H2O → Reduced glutathione + Spermidine  (cytosol)
   Genes: Photobacterium_phosphoreum_S49_bc44__testmultiplegenomes.RAST.CDS.49 or Photobacterium_phosphoreum_S49_bc44__testmultiplegenomes.RAST.CDS.50

23. Glutathionylspermidine synthetase, EC 6.3.1.8, 6.3.1.9
   ATP + Reduced glutathione + Spermidine → ADP + Glutathionylspermidine + H+ + phosphate  (cytosol)
   Genes: Photobacterium_phosphoreum_S49_bc44__testmultiplegenomes.RAST.CDS.50 or Photobacterium_phosphoreum_S49_bc44__testmultiplegenomes.RAST.CDS.49

24. Spermidine acetyltransferase, EC 2.3.1.57
   Acetyl-CoA + Spermidine → N(1)-acetylspermidinium(2+) + CoA + H+  (cytosol)
   Genes: Photobacterium_phosphoreum_S49_bc44__testmultiplegenomes.RAST.CDS.3445

25. Spermidine acetyltransferase (N8), EC 2.3.1.57, 2.6.1.29
   Acetyl-CoA + Spermidine → CoA + H+ + N(8)-acetylspermidinium(2+)  (cytosol)
   Genes: Photobacterium_phosphoreum_S49_bc44__testmultiplegenomes.RAST.CDS.3445

Genes: Photobacterium_phosphoreum_S49_bc44__testmultiplegenomes.RAST.CDS.2150, Photobacterium_phosphoreum_S49_bc44__testmultiplegenomes.RAST.CDS.4196, Photobacterium_phosphoreum_S49_bc44__testmultiplegenomes.RAST.CDS.3131, Photobacterium_phosphoreum_S49_bc44__testmultiplegenomes.RAST.CDS.3132, Photobacterium_phosphoreum_S49_bc44__testmultiplegenomes.RAST.CDS.1498, Photobacterium_phosphoreum_S49_bc44__testmultiplegenomes.RAST.CDS.4197, Photobacterium_phosphoreum_S49_bc44__testmultiplegenomes.RAST.CDS.1994, Photobacterium_phosphoreum_S49_bc44__testmultiplegenomes.RAST.CDS.2001, Photobacterium_phosphoreum_S49_bc44__testmultiplegenomes.RAST.CDS.1998, Photobacterium_phosphoreum_S49_bc44__testmultiplegenomes.RAST.CDS.1993, Photobacterium_phosphoreum_S49_bc44__testmultiplegenomes.RAST.CDS.747, Photobacterium_phosphoreum_S49_bc44__testmultiplegenomes.RAST.CDS.4179, Photobacterium_phosphoreum_S49_bc44__testmultiplegenomes.RAST.CDS.2175, Photobacterium_phosphoreum_S49_bc44__testmultiplegenomes.RAST.CDS.1499, Photobacterium_phosphoreum_S49_bc44__testmultiplegenomes.RAST.CDS.3984, Photobacterium_phosphoreum_S49_bc44__testmultiplegenomes.RAST.CDS.1145, Photobacterium_phosphoreum_S49_bc44__testmultiplegenomes.RAST.CDS.1146, Photobacterium_phosphoreum_S49_bc44__testmultiplegenomes.RAST.CDS.1147, Photobacterium_phosphoreum_S49_bc44__testmultiplegenomes.RAST.CDS.49, Photobacterium_phosphoreum_S49_bc44__testmultiplegenomes.RAST.CDS.50, Photobacterium_phosphoreum_S49_bc44__testmultiplegenomes.RAST.CDS.2392, Photobacterium_phosphoreum_S49_bc44__testmultiplegenomes.RAST.CDS.1441, Photobacterium_phosphoreum_S49_bc44__testmultiplegenomes.RAST.CDS.3996, Photobacterium_phosphoreum_S49_bc44__testmultiplegenomes.RAST.CDS.2402, Photobacterium_phosphoreum_S49_bc44__testmultiplegenomes.RAST.CDS.4064, Photobacterium_phosphoreum_S49_bc44__testmultiplegenomes.RAST.CDS.4065, Photobacterium_phosphoreum_S49_bc44__testmultiplegenomes.RAST.CDS.4066, Photobacterium_phosphoreum_S49_bc44__testmultiplegenomes.RAST.CDS.3747, Photobacterium_phosphoreum_S49_bc44__testmultiplegenomes.RAST.CDS.3746, Photobacterium_phosphoreum_S49_bc44__testmultiplegenomes.RAST.CDS.531, Photobacterium_phosphoreum_S49_bc44__testmultiplegenomes.RAST.CDS.2176, Photobacterium_phosphoreum_S49_bc44__testmultiplegenomes.RAST.CDS.2174, Photobacterium_phosphoreum_S49_bc44__testmultiplegenomes.RAST.CDS.2173, Photobacterium_phosphoreum_S49_bc44__testmultiplegenomes.RAST.CDS.3445, Photobacterium_phosphoreum_S49_bc44__testmultiplegenomes.RAST.CDS.2951, Photobacterium_phosphoreum_S49_bc44__testmultiplegenomes.RAST.CDS.2958, Photobacterium_phosphoreum_S49_bc44__testmultiplegenomes.RAST.CDS.2957, Photobacterium_phosphoreum_S49_bc44__testmultiplegenomes.RAST.CDS.2955, Photobacterium_phosphoreum_S49_bc44__testmultiplegenomes.RAST.CDS.4590, Photobacterium_phosphoreum_S49_bc44__testmultiplegenomes.RAST.CDS.2952, Photobacterium_phosphoreum_S49_bc44__testmultiplegenomes.RAST.CDS.2953, Photobacterium_phosphoreum_S49_bc44__testmultiplegenomes.RAST.CDS.2954, Photobacterium_phosphoreum_S49_bc44__testmultiplegenomes.RAST.CDS.4593, Photobacterium_phosphoreum_S49_bc44__testmultiplegenomes.RAST.CDS.4592